Organism: Raineya orbicola. Proteins placed by automatic annotation (unreviewed entries).

Sub-pathway: L-lysine from L-alpha-aminoadipate (fungal route)
Step 3 of 3: saccharopine dehydrogenase (NAD(+), L-lysine-forming) (EC 1.5.1.7). Genes: Rain11_1644 (A0A2N3IE31)
  L-saccharopine + NAD(+) + H2O = L-lysine + 2-oxoglutarate + NADH + H(+) [RHEA:12440]

Pathway: L-lysine biosynthesis via AAA pathway (amino-acid biosynthesis) in Raineya orbicola.
